Organism: Homo sapiens
Evidence: text mining, prediction, high-throughput screens or automatic expansion of pathway diagrams; not curated as such by hand

Text-mined or predicted regulation:
PRDM14 (PR domain zinc finger protein 14) regulates transcription of [this gene product] [PAZAR, DoRothEA confidence D; PMID 20953172]
Transcription factors without a cited paper, each regulates transcription of [this gene product]: CEBPA, CTCF, EGR1, ESR1, FOXA1, GATA2, HNF4A, STAT1, TFAP2C [PAZAR, DoRothEA confidence D]

Intercellular roles and location: cell surface, cell surface ligand, extracellular, plasma membrane, receptor, transmembrane, transporter

Target: SLC6A11
Identifier: P48066
Protein name: Sodium- and chloride-dependent GABA transporter 3